Enterobactin biosynthesis in Rhizobium altiplani

Class: Siderophore biosynthesis. Proteins placed by automatic annotation (unreviewed entries).

Member. Genes: AS026_38020 (A0A109JU18)
  apo-[aryl-carrier protein] + CoA = holo-[aryl-carrier protein] + adenosine 3',5'-bisphosphate + H(+) [RHEA:48404]
  apo-[peptidyl-carrier protein] + CoA = holo-[peptidyl-carrier protein] + adenosine 3',5'-bisphosphate + H(+) [RHEA:46228]
